7,8-dihydroneopterin triphosphate biosynthesis in Thermobrachium celere DSM 8682

Class: Cofactor biosynthesis. Proteins placed by automatic annotation (unreviewed entries).

Sub-pathway: 7,8-dihydroneopterin triphosphate from GTP
Step 1 of 1: GTP cyclohydrolase I (EC 3.5.4.16). Genes: folE2 (TCEL_00446, R7RT18)
  GTP + H2O = 7,8-dihydroneopterin 3'-triphosphate + formate + H(+) [RHEA:17473]
